# RNA degradation - Roseibium porphyridii
KEGG pathway rpop03018
Organism: Roseibium porphyridii (Prokaryotes > Bacteria > Alphaproteobacteria > Roseibium)
Genes are placed on KEGG's reference pathway by orthology. The organism may not use every step.
Class: Genetic Information Processing > Folding, sorting and degradation

## Genes
- K1718_25345: RNA pyrophosphohydrolase [K08311; EC 3.6.1.-]
- K1718_14230: Rne/Rng family ribonuclease [K08300; EC 3.1.26.12]
- eno (K1718_07195): phosphopyruvate hydratase [K01689; EC 4.2.1.11]
- eno (K1718_15380): phosphopyruvate hydratase [K01689; EC 4.2.1.11]
- pnp (K1718_26910): polyribonucleotide nucleotidyltransferase [K00962; EC 2.7.7.8]
- K1718_22390: DEAD/DEAH box helicase [K11927; EC 5.6.2.7]
- rnr (K1718_17565): ribonuclease R [K12573; EC 3.1.13.1]
- K1718_21455: DEAD/DEAH box helicase [K05592; EC 5.6.2.7]
- recQ (K1718_26705): DNA helicase RecQ [K03654; EC 5.6.2.4]
- rho (K1718_02035): transcription termination factor Rho [K03628]
- K1718_14455: ribonuclease J [K12574; EC 3.1.-.-]
- dnaK (K1718_27065): molecular chaperone DnaK [K04043]
- groL (K1718_23000): chaperonin GroEL [K04077; EC 5.6.1.7]
- hfq (K1718_14905): RNA chaperone Hfq [K03666]
- K1718_17725: RNA degradosome polyphosphate kinase [K00937; EC 2.7.4.1]
- ppk2 (K1718_04120): polyphosphate kinase 2 [K22468; EC 2.7.4.34]
- ppk2 (K1718_06270): polyphosphate kinase 2 [K22468; EC 2.7.4.34]
- K1718_08430: CCA tRNA nucleotidyltransferase [K00970; EC 2.7.7.19]
